Glyoxylate cycle in Flavobacterium phragmitis

Class: Carbohydrate metabolism. Proteins placed by automatic annotation (unreviewed entries).

Sub-pathway: (S)-malate from isocitrate
Step 2 of 2: malate synthase (EC 2.3.3.9). Genes: SAMN05216297_104102 (A0A1I1PEQ1)
  glyoxylate + acetyl-CoA + H2O = (S)-malate + CoA + H(+) [RHEA:18181]
